L-aspartate biosynthesis

Organism: Elaeis guineensis
Source: OilpalmCyc enzyme list, placed on PMN pathways by enzyme name (computationally predicted pathway/genome database)

Identifier: ASPARTATESYN-PWY
Synonyms: L-aspartate biosynthesis and degradation
Pathway class: L-aspartate Biosynthesis
Part of: superpathway of L-threonine biosynthesis; superpathway of L-isoleucine biosynthesis I
Linked pathways: L-aspartate -> L-homoserine biosynthesis -> NAD de novo biosynthesis I (from aspartate) -> Amino Acid Biosynthesis -> phosphopantothenate biosynthesis I; oxaloacetate -> TCA cycle I (prokaryotic)
Evidence in the reference record: experimental

Summary (from the reference record of this pathway):
In addition to be a building block for protein synthesis, aspartate, along with glutamate, glutamine, and asparagine are used to transport nitrogen through out the plant, and they represent 70% total free amino acids in Arabidopsis. Nitrogen is first assimilated from the soil into glutamine and glutamate via glutamine synthetase and glutamate synthase, and later into aspartate and asparagine via aspartate aminotransferase and asparagine synthetase. There are six genes in Arabidopsis that encode aspartate aminotransferase, two for the cytosolic isoform (ASP2 and ASP4), two (ASP5 and AtAAT) for the chloroplast, one (ASP1) for mitochondrial, and one (ASP3) for peroxisomal. ASP2 encodes the major cytosolic isoform. It is responsible for synthesizing the bulk of aspartate in the light, which supplies the precursor for asparagine synthesis in the dark[PMID 12068109]. The chloroplast, mitochondrial and peroxisomal isoforms, along with malate dehydrogenase, are predicted to be involved in shuttling reducing powers (NADH) between subcellular compartments via the malate-aspartate shuttle[PMID 16623902].

Reactions in order:
1. oxaloacetate + L-glutamate <=> L-aspartate + 2-oxoglutarate (EC 2.6.1.1; ASPAMINOTRANS-RXN)
   enzyme: aspartate transaminase, encoded by p5.00_sc00135_p0049, p5.00_sc00146_p0035, p5.00_sc00065_p0096, p5.00_sc00291_p0008, p5.00_sc00002_p0396, p5.00_sc00044_p0082

Genes (6): p5.00_sc00135_p0049, p5.00_sc00146_p0035, p5.00_sc00065_p0096, p5.00_sc00291_p0008, p5.00_sc00002_p0396, p5.00_sc00044_p0082
